Adenosylcobalamin biosynthesis in Cellulomonas carbonis T26

Class: Cofactor biosynthesis. Proteins placed by automatic annotation (unreviewed entries).

Sub-pathway: adenosylcobalamin from cob(II)yrinate a,c-diamide
Step 2 of 7: corrinoid adenosyltransferase (EC 2.5.1.17). Genes: N868_07635 (A0A0A0BTP2)
  2 cob(II)alamin + reduced [electron-transfer flavoprotein] + 2 ATP = 2 adenosylcob(III)alamin + 2 triphosphate + oxidized [electron-transfer flavoprotein] + 3 H(+) [RHEA:28671]
  2 cob(II)yrinate a,c diamide + reduced [electron-transfer flavoprotein] + 2 ATP = 2 adenosylcob(III)yrinate a,c-diamide + 2 triphosphate + oxidized [electron-transfer flavoprotein] + 3 H(+) [RHEA:11528]
